Organism: Trifolium pratense
Source: MapMan bin assignment (PLAZA 5.0)

Subgroup 1 (2):
TPR.G25365, TPR.G15113

Subgroup 2 (1):
TPR.G21921

Subgroup 3 (2):
TPR.G38376, TPR.G24283

Subgroup 4 (7):
TPR.G1539, TPR.G25154, TPR.G29076, TPR.G3518, TPR.G35708, TPR.G3778, TPR.G9209

Subgroup 5 (17):
TPR.G1069, TPR.G10705, TPR.G11529, TPR.G13656, TPR.G14095, TPR.G17535, TPR.G19553, TPR.G23865, TPR.G24671, TPR.G26825, TPR.G28375, TPR.G2972, TPR.G33143, TPR.G33270, TPR.G5115, TPR.G5697, TPR.G6875

MapMan bin: Protein modification > phosphorylation > AGC protein kinase superfamily
Identifier: 18.4.6
Parent bin: Protein modification > phosphorylation
Child terms with annotated genes: Protein modification > phosphorylation > AGC protein kinase superfamily > protein kinase (MAST) (2); Protein modification > phosphorylation > AGC protein kinase superfamily > protein kinase (PDK) (1); Protein modification > phosphorylation > AGC protein kinase superfamily > protein kinase (AGC-VI/PKA) (2); Protein modification > phosphorylation > AGC protein kinase superfamily > protein kinase (AGC-VII/NDR) (7); Protein modification > phosphorylation > AGC protein kinase superfamily > protein kinase (AGC-VIII) (17)
